Reactions with no subsystem in Hyphomicrobium facile DSM 1565
Subsystem of EMBL GEMs Hyphomicrobium facile DSM 1565, a genome-scale metabolic model of Hyphomicrobium facile DSM 1565. It holds 22 reactions and 16 genes.

reaction | equation | compartment | EC | gene rule | PMID
ALAD_syn: L-alanine dehydrogenase | H+ + Nicotinamide adenine dinucleotide - reduced + Ammonium + Pyruvate → L-Alanine + H2O + Nicotinamide adenine dinucleotide | cytosol | 1.4.1.1 | WP_092867394.1 | -
Growth: Biomass reaction | 0.000215957 10-Formyltetrahydrofolate + 0.497466 L-Alanine + 0.000215957 S-Adenosyl-L-methionine + 0.286451 L-Arginine + 0.233442 L-Asparagine + 0.233442 L-Aspartate + 52.4155 ATP + 0.00504062 Calcium + 0.00504062 Chloride + 0.000557809 Coenzyme A + 9.68419e-05 Co2+ + 0.129292 CTP + 0.000686609 Cu2+ + 0.0886878 L-Cysteine + 0.0253397 DATP + 0.0261638 DCTP + 0.0261638 DGTP + 0.0253397 DTTP + 0.000215957 Flavin adenine dinucleotide oxidized + 0.00650293 Fe2+ + 0.00756142 Fe3+ + 0.254849 L-Glutamine + 0.254849 L-Glutamate + 0.59329 Glycine + 0.208303 GTP + 47.0666 H2O + 0.0917461 L-Histidine + 0.281354 L-Isoleucine + 0.189029 Potassium + 0.436303 L-Leucine + 0.332324 L-Lysine + 0.148832 L-Methionine + 0.00840103 Magnesium + 0.000215957 5,10-Methylenetetrahydrofolate + 0.000669178 Mn2+ + 9.68419e-05 Menaquinol 8 + 0.00177318 Nicotinamide adenine dinucleotide + 0.000432883 Nicotinamide adenine dinucleotide phosphate + 0.179414 L-Phenylalanine + 0.214074 L-Proline + 0.000215957 Pyridoxal 5'-phosphate + 0.000215957 Riboflavin + 0.208977 L-Serine + 0.004201 Sulfate + 0.000215957 5,6,7,8-Tetrahydrofolate + 0.000215957 Thiamine diphosphate + 0.245675 L-Threonine + 0.0550478 L-Tryptophan + 0.133541 L-Tyrosine + 0.0968419 Undecaprenyl-diphospho-N-acetylmuramoyl-(N-acetylglucosamine)-L-ala-D-glu-meso-2,6-diaminopimeloyl-D-ala-D-ala + 0.139553 UTP + 0.409798 L-Valine + 0.000330231 Zinc → 52.2462 ADP + 52.2462 H+ + 52.242 Phosphate + 0.749462 Diphosphate | cytosol | - | - | -
ALCD3: Alcohol dehydrogenase (propanol) | Nicotinamide adenine dinucleotide + 1-Propanol ⇌ H+ + Nicotinamide adenine dinucleotide - reduced + Propanal | cytosol | 1.1.1.202 | WP_092866038.1 | -
ECOAH5_2: 3 hydroxyacyl CoA dehydratase  3 hydroxydodecanoyl CoA | (S)-3-Hydroxydodecanoyl-CoA ⇌ H2O + Trans Dodec 2 enoyl CoA | cytosol | - | WP_092869717.1 | -
FLDO: NAD(P)H-flavin oxidoreductase | Reduced FMN + Nicotinamide adenine dinucleotide phosphate → FMN + H+ + Nicotinamide adenine dinucleotide phosphate - reduced | cytosol | 1.5.1.39 | WP_092868360.1 | -
GRXR: Glutaredoxin reductase | Glutaredoxin (oxidized) + 2 Reduced glutathione → Glutaredoxin (reduced) + Oxidized glutathione | cytosol | 1.8.4.2 | WP_092865395.1 or WP_092868678.1 | -
SCYSSL_1: SCYSSL | 2 Reduced glutathione + S-Sulfo-L-cysteine ⇌ L-Cysteine + Oxidized glutathione + H+ + Sulfite | cytosol | - | - | -
HACD1_2: 3 hydroxyacyl CoA dehydrogenase  acetoacetyl CoA | Acetoacetyl-CoA + H+ + Nicotinamide adenine dinucleotide - reduced ⇌ Nicotinamide adenine dinucleotide + S 3 Hydroxybutyryl CoA | cytosol | - | WP_092869200.1 | -
ECOAH1_2: 3 hydroxyacyl CoA dehydratase  3 hydroxybutanoyl CoA | S 3 Hydroxybutyryl CoA ⇌ Crotonoyl-CoA + H2O | cytosol | - | WP_092869717.1 | -
ICH: IMP cyclohydrolase | 5-Formamido-1-(5-phospho-D-ribosyl)imidazole-4-carboxamide → H2O + IMP | cytosol | 3.5.4.10 | WP_092869182.1 | -
KARA1i: Acetohydroxy acid isomeroreductase | (S)-2-Acetolactate + H+ + Nicotinamide adenine dinucleotide phosphate - reduced → (R)-2,3-Dihydroxy-3-methylbutanoate + Nicotinamide adenine dinucleotide phosphate | cytosol | 1.1.1.86 | WP_092865504.1 | -
KAT2: 3-ketoacyl-CoA thiolase | 3-Oxohexanoyl-CoA + Coenzyme A → Acetyl-CoA + Butanoyl-CoA | cytosol | 2.3.1.9 | WP_092868539.1 or WP_092869621.1 | -
KAT3: 3-ketoacyl-CoA thiolase | 3-Oxooctanoyl-CoA + Coenzyme A → Acetyl-CoA + Hexanoyl-CoA (n-C6:0CoA) | cytosol | 2.3.1.9 | WP_092869621.1 | -
KAT4: 3-ketoacyl-CoA thiolase | 3-Oxodecanoyl-CoA + Coenzyme A → Acetyl-CoA + Octanoyl-CoA (n-C8:0CoA) | cytosol | 2.3.1.9 | WP_092869621.1 | -
KAT5: 3-ketoacyl-CoA thiolase | 3-Oxododecanoyl-CoA + Coenzyme A → Acetyl-CoA + Decanoyl-CoA (n-C10:0CoA) | cytosol | 2.3.1.9 | WP_092869621.1 | -
KAT6: 3-ketoacyl-CoA thiolase | 3-Oxotetradecanoyl-CoA + Coenzyme A → Acetyl-CoA + Dodecanoyl-CoA (n-C12:0CoA) | cytosol | 2.3.1.9 | WP_092869621.1 | -
KAT7: 3-ketoacyl-CoA thiolase | 3-Oxohexadecanoyl-CoA + Coenzyme A → Acetyl-CoA + Tetradecanoyl-CoA (n-C14:0CoA) | cytosol | 2.3.1.9 | WP_092869621.1 | -
MMSAD1_1: Methylmalonate semialdehyde dehydrogenase | Coenzyme A + Nicotinamide adenine dinucleotide + 2R 2 Methyl 3 oxopropanoate → CO2 + Nicotinamide adenine dinucleotide - reduced + Propanoyl-CoA | cytosol | - | - | -
NOX: NADH oxidase | H+ + Nicotinamide adenine dinucleotide - reduced + O2 → Hydrogen peroxide + Nicotinamide adenine dinucleotide | cytosol | 1.6.3.3 | WP_092865604.1 and WP_092868289.1 | -
PGK_1: Phosphoglycerate kinase | 3-Phospho-D-glyceroyl phosphate + ADP ⇌ 3-Phospho-D-glycerate + ATP | cytosol | - | WP_092869274.1 | -
PPGKr | D-Glucose 6-phosphate + H2O → D-Glucose + Phosphate | cytosol | 3.1.3.9 | WP_092867942.1 | -
SDPTAi: Succinyldiaminopimelate transaminase | L-Glutamate + N-Succinyl-2-L-amino-6-oxoheptanedioate → 2-Oxoglutarate + N-Succinyl-LL-2,6-diaminoheptanedioate | cytosol | 2.6.1.17 | WP_092862533.1 | -